# External stimuli response > pathogen > defense mechanisms > systemic acquired resistance (SAR) > pipecolic acid metabolism

Organism: Daucus carota
Source: MapMan bin assignment (PLAZA 5.0)

External stimuli response > pathogen > defense mechanisms > systemic acquired resistance (SAR) > pipecolic acid metabolism > aminotransferase (ALD1) (1):
DCAR_021843

External stimuli response > pathogen > defense mechanisms > systemic acquired resistance (SAR) > pipecolic acid metabolism > cyclodeaminase (SARD4) (1):
- DCAR_014522

External stimuli response > pathogen > defense mechanisms > systemic acquired resistance (SAR) > pipecolic acid metabolism > pipecolate N-hydroxylase (FMO1) (2):
- DCAR_011923
- DCAR_024772

External stimuli response > pathogen > defense mechanisms > systemic acquired resistance (SAR) > pipecolic acid metabolism > pipecolate oxidase (SOX) (1):
- DCAR_000687

Identifier: 26.9.3.1.5
Parent bin: External stimuli response > pathogen > defense mechanisms > systemic acquired resistance (SAR)
Child terms with annotated genes: External stimuli response > pathogen > defense mechanisms > systemic acquired resistance (SAR) > pipecolic acid metabolism > aminotransferase (ALD1) (1); External stimuli response > pathogen > defense mechanisms > systemic acquired resistance (SAR) > pipecolic acid metabolism > cyclodeaminase (SARD4) (1); External stimuli response > pathogen > defense mechanisms > systemic acquired resistance (SAR) > pipecolic acid metabolism > pipecolate N-hydroxylase (FMO1) (2); External stimuli response > pathogen > defense mechanisms > systemic acquired resistance (SAR) > pipecolic acid metabolism > pipecolate oxidase (SOX) (1)
